Cell Envelope Biosynthesis in Acinetobacter parvus DSM 16617 CIP 108168
Subsystem of EMBL GEMs Acinetobacter parvus DSM 16617 CIP 108168, a genome-scale metabolic model of Acinetobacter parvus DSM 16617 CIP 108168. It holds 121 reactions and 34 genes.
The model file names no subsystems; reactions are grouped by the subsystem or pathway that their identifiers have in BiGG, VMH, KEGG or MetaCyc, so a group may be only a fragment of its pathway.

1. 3-oxoacyl-[acyl-carrier-protein] reductase (n-C4:0), EC 1.1.1.100
   Acetoacetyl-ACP + H+ + NADPH <=> (3R)-3-Hydroxyacyl-[acyl-carrier protein] + NADP+  (cytosol)
   Genes: ACFPRF_RS12555 or fabG

2. 3-hydroxyacyl-[acyl-carrier-protein] dehydratase (n-C4:0), EC 4.2.1.58
   (3R)-3-Hydroxyacyl-[acyl-carrier protein] => But-2-enoyl-[acyl-carrier protein] + H2O  (cytosol)
   Genes: fabZ

3. Enoyl-[acyl-carrier-protein] reductase (NADH) (n-C4:0), EC 2.3.1.-
   But-2-enoyl-[acyl-carrier protein] + H+ + NADH => Butyryl-ACP (n-C4:0ACP) + NAD+  (cytosol)
   Genes: ACFPRF_RS09460

4. 3-oxoacyl-[acyl-carrier-protein] synthase (n-C6:0), EC 2.3.1.86
   Butyryl-ACP (n-C4:0ACP) + H+ + Malonyl-[acyl-carrier protein] => 3-Oxohexanoyl-[acyl-carrier protein] + Acyl carrier protein + CO2  (cytosol)
   Genes: ACFPRF_RS00985 or ACFPRF_RS03255

5. 3-oxoacyl-[acyl-carrier-protein] reductase (n-C6:0), EC 2.3.1.86
   3-Oxohexanoyl-[acyl-carrier protein] + H+ + NADPH <=> (R)-3-Hydroxyhexanoyl-[acyl-carrier protein] + NADP+  (cytosol)
   Genes: ACFPRF_RS12555 or fabG

6. 3-hydroxyacyl-[acyl-carrier-protein] dehydratase (n-C6:0), EC 4.2.1.59
   (R)-3-Hydroxyhexanoyl-[acyl-carrier protein] => H2O + Trans-Hex-2-enoyl-[acyl-carrier protein]  (cytosol)
   Genes: fabZ

7. Enoyl-[acyl-carrier-protein] reductase (NADH) (n-C6:0), EC 2.3.1.-
   H+ + NADH + Trans-Hex-2-enoyl-[acyl-carrier protein] => Hexanoyl-ACP (n-C6:0ACP) + NAD+  (cytosol)
   Genes: ACFPRF_RS09460

8. 3-oxoacyl-[acyl-carrier-protein] synthase (n-C8:0), EC 2.3.1.86
   H+ + Hexanoyl-ACP (n-C6:0ACP) + Malonyl-[acyl-carrier protein] => 3-Oxooctanoyl-[acyl-carrier protein] + Acyl carrier protein + CO2  (cytosol)
   Genes: ACFPRF_RS00985 or ACFPRF_RS03255

9. 3-oxoacyl-[acyl-carrier-protein] reductase (n-C8:0), EC 2.3.1.86
   3-Oxooctanoyl-[acyl-carrier protein] + H+ + NADPH <=> (R)-3-Hydroxyoctanoyl-[acyl-carrier protein] + NADP+  (cytosol)
   Genes: ACFPRF_RS12555 or fabG

10. 3-hydroxyacyl-[acyl-carrier-protein] dehydratase (n-C8:0), EC 4.2.1.59
   (R)-3-Hydroxyoctanoyl-[acyl-carrier protein] => H2O + Trans-Oct-2-enoyl-[acyl-carrier protein]  (cytosol)
   Genes: fabZ

11. Enoyl-[acyl-carrier-protein] reductase (NADH) (n-C8:0), EC 2.3.1.-
   H+ + NADH + Trans-Oct-2-enoyl-[acyl-carrier protein] => NAD+ + Octanoyl-ACP (n-C8:0ACP)  (cytosol)
   Genes: ACFPRF_RS09460

12. 3-oxoacyl-[acyl-carrier-protein] synthase (n-C10:0), EC 2.3.1.86
   H+ + Malonyl-[acyl-carrier protein] + Octanoyl-ACP (n-C8:0ACP) => 3-Oxodecanoyl-[acyl-carrier protein] + Acyl carrier protein + CO2  (cytosol)
   Genes: ACFPRF_RS00985 or ACFPRF_RS03255

13. 3-oxoacyl-[acyl-carrier-protein] reductase (n-C10:0), EC 2.3.1.86
   3-Oxodecanoyl-[acyl-carrier protein] + H+ + NADPH <=> (R)-3-Hydroxydecanoyl-[acyl-carrier protein] + NADP+  (cytosol)
   Genes: ACFPRF_RS12555 or fabG

14. 3-hydroxyacyl-[acyl-carrier-protein] dehydratase (n-C10:0), EC 4.2.1.59
   (R)-3-Hydroxydecanoyl-[acyl-carrier protein] => H2O + Trans-Dec-2-enoyl-[acyl-carrier protein]  (cytosol)
   Genes: fabZ

15. Enoyl-[acyl-carrier-protein] reductase (NADH) (n-C10:0), EC 2.3.1.-
   H+ + NADH + Trans-Dec-2-enoyl-[acyl-carrier protein] => Decanoyl-ACP (n-C10:0ACP) + NAD+  (cytosol)
   Genes: ACFPRF_RS09460

16. 3-oxoacyl-[acyl-carrier-protein] synthase (n-C12:0), EC 2.3.1.86
   Decanoyl-ACP (n-C10:0ACP) + H+ + Malonyl-[acyl-carrier protein] => 3-Oxododecanoyl-[acyl-carrier protein] + Acyl carrier protein + CO2  (cytosol)
   Genes: ACFPRF_RS00985 or ACFPRF_RS03255

17. 3-oxoacyl-[acyl-carrier-protein] reductase (n-C12:0), EC 2.3.1.86
   3-Oxododecanoyl-[acyl-carrier protein] + H+ + NADPH <=> (R)-3-Hydroxydodecanoyl-[acyl-carrier protein] + NADP+  (cytosol)
   Genes: ACFPRF_RS12555 or fabG

18. 3-hydroxyacyl-[acyl-carrier-protein] dehydratase (n-C12:0), EC 4.2.1.59
   (R)-3-Hydroxydodecanoyl-[acyl-carrier protein] => H2O + Trans-Dodec-2-enoyl-[acyl-carrier protein]  (cytosol)
   Genes: fabZ

19. Enoyl-[acyl-carrier-protein] reductase (NADH) (n-C12:0), EC 2.3.1.-
   H+ + NADH + Trans-Dodec-2-enoyl-[acyl-carrier protein] => Dodecanoyl-ACP (n-C12:0ACP) + NAD+  (cytosol)
   Genes: ACFPRF_RS09460

20. 3-oxoacyl-[acyl-carrier-protein] synthase (n-C14:0), EC 2.3.1.86
   Dodecanoyl-ACP (n-C12:0ACP) + H+ + Malonyl-[acyl-carrier protein] => 3-Oxotetradecanoyl-[acyl-carrier protein] + Acyl carrier protein + CO2  (cytosol)
   Genes: ACFPRF_RS00985 or ACFPRF_RS03255

21. 3-oxoacyl-[acyl-carrier-protein] reductase (n-C14:0), EC 2.3.1.86
   3-Oxotetradecanoyl-[acyl-carrier protein] + H+ + NADPH <=> (R)-3-Hydroxytetradecanoyl-[acyl-carrier protein] + NADP+  (cytosol)
   Genes: ACFPRF_RS12555 or fabG

22. 3-hydroxyacyl-[acyl-carrier-protein] dehydratase (n-C14:0), EC 4.2.1.59
   (R)-3-Hydroxytetradecanoyl-[acyl-carrier protein] => H2O + Trans-Tetradec-2-enoyl-[acyl-carrier protein]  (cytosol)
   Genes: fabZ

23. Enoyl-[acyl-carrier-protein] reductase (NADH) (n-C14:0), EC 2.3.1.-
   H+ + NADH + Trans-Tetradec-2-enoyl-[acyl-carrier protein] => Myristoyl-ACP (n-C14:0ACP) + NAD+  (cytosol)
   Genes: ACFPRF_RS09460

24. 3-oxoacyl-[acyl-carrier-protein] synthase (n-C16:0), EC 2.3.1.86
   H+ + Malonyl-[acyl-carrier protein] + Myristoyl-ACP (n-C14:0ACP) => 3-Oxohexadecanoyl-[acyl-carrier protein] + Acyl carrier protein + CO2  (cytosol)
   Genes: ACFPRF_RS00985 or ACFPRF_RS03255

25. 3-oxoacyl-[acyl-carrier-protein] reductase (n-C16:0), EC 2.3.1.86
   3-Oxohexadecanoyl-[acyl-carrier protein] + H+ + NADPH <=> R-3-hydroxypalmitoyl-[acyl-carrier protein] + NADP+  (cytosol)
   Genes: ACFPRF_RS12555 or fabG

26. 3-hydroxyacyl-[acyl-carrier-protein] dehydratase (n-C16:0), EC 4.2.1.59
   R-3-hydroxypalmitoyl-[acyl-carrier protein] => H2O + Trans-Hexadec-2-enoyl-[acyl-carrier protein]  (cytosol)
   Genes: fabZ

27. Enoyl-[acyl-carrier-protein] reductase (NADH) (n-C16:0), EC 1.3.1.9
   H+ + NADH + Trans-Hexadec-2-enoyl-[acyl-carrier protein] => NAD+ + Palmitoyl-ACP (n-C16:0ACP)  (cytosol)
   Genes: ACFPRF_RS09460

28. 3-oxoacyl-[acyl-carrier-protein] synthase (n-C18:0), EC 2.3.1.41
   H+ + Malonyl-[acyl-carrier protein] + Palmitoyl-ACP (n-C16:0ACP) => 3-Oxooctadecanoyl-[acyl-carrier protein] + Acyl carrier protein + CO2  (cytosol)
   Genes: ACFPRF_RS00985 or ACFPRF_RS03255

29. 3-oxoacyl-[acyl-carrier-protein] reductase (n-C18:0), EC 1.1.1.100
   3-Oxooctadecanoyl-[acyl-carrier protein] + H+ + NADPH <=> (R)-3-Hydroxyoctadecanoyl-[acyl-carrier protein] + NADP+  (cytosol)
   Genes: ACFPRF_RS12555 or fabG

30. 3-hydroxyacyl-[acyl-carrier-protein] dehydratase (n-C18:0), EC 4.2.1.61
   (R)-3-Hydroxyoctadecanoyl-[acyl-carrier protein] => H2O + Trans-octadec-2-enoyl-[acyl-carrier protein]  (cytosol)
   Genes: fabZ

31. Enoyl-[acyl-carrier-protein] reductase (NADH) (n-C18:0), EC 1.3.1.9
   H+ + NADH + Trans-octadec-2-enoyl-[acyl-carrier protein] => NAD+ + Octadecanoyl-ACP (n-C18:0ACP)  (cytosol)
   Genes: ACFPRF_RS09460

32. Enoyl-[acyl-carrier-protein] reductase (NADPH) (n-C18:0), EC 1.3.1.10
   H+ + NADPH + Trans-octadec-2-enoyl-[acyl-carrier protein] => NADP+ + Octadecanoyl-ACP (n-C18:0ACP)  (cytosol)
   Genes: ACFPRF_RS09460

33. Acyl-[acyl-carrier-protein] synthetase (n-C14:0), EC 6.2.1.20
   Acyl carrier protein + ATP + Tetradecanoate (n-C14:0) => AMP + Myristoyl-ACP (n-C14:0ACP) + Diphosphate  (cytosol)
   Genes: WP_004680854.1

34. Acyl-[acyl-carrier-protein] synthetase  (n-C14:1), EC 6.2.1.20
   Acyl carrier protein + ATP + Tetradecenoate (n-C14:1) => AMP + Diphosphate + Cis-tetradec-7-enoyl-[acyl-carrier protein] (n-C14:1)  (cytosol)
   Genes: WP_004680854.1

35. 3-oxoacyl-[acyl-carrier-protein] synthase (n-C16:1), EC 2.3.1.41
   H+ + Malonyl-[acyl-carrier protein] + Cis-tetradec-7-enoyl-[acyl-carrier protein] (n-C14:1) => 3-oxo-cis-palm-9-eoyl-[acyl-carrier protein] + Acyl carrier protein + CO2  (cytosol)
   Genes: ACFPRF_RS00985 or ACFPRF_RS03255

36. 3-oxoacyl-[acyl-carrier-protein] reductase (n-C16:1), EC 1.1.1.100
   3-oxo-cis-palm-9-eoyl-[acyl-carrier protein] + H+ + NADPH => (R)-3-hydroxy-cis-palm-9-eoyl-[acyl-carrier protein] + NADP+  (cytosol)
   Genes: ACFPRF_RS12555 or fabG

37. 3-hydroxyacyl-[acyl-carrier-protein] dehydratase (n-C16:1), EC 4.2.1.61
   (R)-3-hydroxy-cis-palm-9-eoyl-[acyl-carrier protein] => H2O + Trans-3-cis-9-palmitoleoyl-[acyl-carrier protein]  (cytosol)
   Genes: fabZ

38. Enoyl-[acyl-carrier-protein] reductase (NADH) (n-C16:1), EC 1.3.1.9
   H+ + NADH + Trans-3-cis-9-palmitoleoyl-[acyl-carrier protein] => Cis-hexadec-9-enoyl-[acyl-carrier protein] (n-C16:1) + NAD+  (cytosol)
   Genes: ACFPRF_RS09460

39. 3-oxoacyl-[acyl-carrier-protein] synthase (n-C18:1), EC 2.3.1.179
   H+ + Cis-hexadec-9-enoyl-[acyl-carrier protein] (n-C16:1) + Malonyl-[acyl-carrier protein] => 3-oxo-cis-vacc-11-enoyl-[acyl-carrier protein] + Acyl carrier protein + CO2  (cytosol)
   Genes: ACFPRF_RS00985 or ACFPRF_RS03255

40. 3-oxoacyl-[acyl-carrier-protein] reductase (n-C18:1), EC 1.1.1.100
   3-oxo-cis-vacc-11-enoyl-[acyl-carrier protein] + H+ + NADPH => (R)-3-hydroxy-cis-vacc-11-enoyl-[acyl-carrier protein] + NADP+  (cytosol)
   Genes: ACFPRF_RS12555 or fabG

41. 3-hydroxyacyl-[acyl-carrier-protein] dehydratase (n-C18:1), EC 4.2.1.61
   (R)-3-hydroxy-cis-vacc-11-enoyl-[acyl-carrier protein] => H2O + Trans-3-cis-11-vacceoyl-[acyl-carrier protein]  (cytosol)
   Genes: fabZ

42. Enoyl-[acyl-carrier-protein] reductase (NADH) (n-C18:1), EC 1.3.1.9
   H+ + NADH + Trans-3-cis-11-vacceoyl-[acyl-carrier protein] => NAD+ + Cis-octadec-11-enoyl-[acyl-carrier protein] (n-C18:1)  (cytosol)
   Genes: ACFPRF_RS09460

43. Enoyl-[acyl-carrier-protein] reductase (NADPH) (n-C18:1), EC 1.3.1.10
   H+ + NADPH + Trans-3-cis-11-vacceoyl-[acyl-carrier protein] => NADP+ + Cis-octadec-11-enoyl-[acyl-carrier protein] (n-C18:1)  (cytosol)
   Genes: ACFPRF_RS09460

44. Acyl-[acyl-carrier-protein] synthetase  (n-C16:0), EC 6.2.1.20
   Acyl carrier protein + ATP + Hexadecanoate (n-C16:0) => AMP + Palmitoyl-ACP (n-C16:0ACP) + Diphosphate  (cytosol)
   Genes: WP_004680854.1

45. Acyl-[acyl-carrier-protein] synthetase  (n-C16:1)
   Acyl carrier protein + ATP + Hexadecenoate (n-C16:1) => AMP + Cis-hexadec-9-enoyl-[acyl-carrier protein] (n-C16:1) + Diphosphate  (cytosol)
   Genes: WP_004680854.1

46. Acyl-[acyl-carrier-protein] synthetase  (n-C18:1)
   Acyl carrier protein + ATP + Octadecenoate (n-C18:1) => AMP + Cis-octadec-11-enoyl-[acyl-carrier protein] (n-C18:1) + Diphosphate  (cytosol)
   Genes: WP_004680854.1

47. Acyl-[acyl-carrier-protein] synthetase  (n-C18:0), EC 6.2.1.20
   Acyl carrier protein + ATP + Octadecanoate (n-C18:0) => AMP + Octadecanoyl-ACP (n-C18:0ACP) + Diphosphate  (cytosol)
   Genes: WP_004680854.1

48. Acyl-[acyl-carrier-protein] synthetase  (n-C12:0), EC 6.2.1.
   Acyl carrier protein + ATP + Dodecanoate (n-C12:0) => AMP + Dodecanoyl-ACP (n-C12:0ACP) + Diphosphate  (cytosol)
   Genes: WP_004680854.1

49. Acyl-[acyl-carrier-protein] synthetase  (n-C10:0), EC 6.2.1.20
   Acyl carrier protein + ATP + Decanoate (n-C10:0) => AMP + Decanoyl-ACP (n-C10:0ACP) + Diphosphate  (cytosol)
   Genes: WP_004680854.1

50. Acyl-[acyl-carrier-protein] synthetase  (n-C8:0), EC 6.2.1.
   Acyl carrier protein + ATP + Octanoate (n-C8:0) => AMP + Octanoyl-ACP (n-C8:0ACP) + Diphosphate  (cytosol)
   Genes: WP_004680854.1

51. Enoyl-[acyl-carrier-protein] reductase (NADPH) (n-C16:1), EC 1.3.1.10
   H+ + NADPH + Trans-3-cis-9-palmitoleoyl-[acyl-carrier protein] => Cis-hexadec-9-enoyl-[acyl-carrier protein] (n-C16:1) + NADP+  (cytosol)
   Genes: ACFPRF_RS09460

52. Enoyl-[acyl-carrier-protein] reductase (NADPH) (n-C16:0), EC 1.3.1.10
   H+ + NADPH + Trans-Hexadec-2-enoyl-[acyl-carrier protein] => NADP+ + Palmitoyl-ACP (n-C16:0ACP)  (cytosol)
   Genes: ACFPRF_RS09460

53. Enoyl-[acyl-carrier-protein] reductase (NADPH) (n-C14:0), EC 2.3.1.86
   H+ + NADPH + Trans-Tetradec-2-enoyl-[acyl-carrier protein] => Myristoyl-ACP (n-C14:0ACP) + NADP+  (cytosol)
   Genes: ACFPRF_RS09460

54. Enoyl-[acyl-carrier-protein] reductase (NADPH) (n-C12:0), EC 2.3.1.86
   H+ + NADPH + Trans-Dodec-2-enoyl-[acyl-carrier protein] => Dodecanoyl-ACP (n-C12:0ACP) + NADP+  (cytosol)
   Genes: ACFPRF_RS09460

55. Enoyl-[acyl-carrier-protein] reductase (NADPH) (n-C10:0), EC 2.3.1.86
   H+ + NADPH + Trans-Dec-2-enoyl-[acyl-carrier protein] => Decanoyl-ACP (n-C10:0ACP) + NADP+  (cytosol)
   Genes: ACFPRF_RS09460

56. Trans-2-decenoyl-ACP isomerase
   Trans-Dec-2-enoyl-[acyl-carrier protein] <=> Cis-dec-3-enoyl-[acyl-carrier protein] (n-C10:1)  (cytosol)

57. 3-oxoacyl-[acyl-carrier-protein] synthase (n-C12:1), EC 2.3.1.41
   Cis-dec-3-enoyl-[acyl-carrier protein] (n-C10:1) + H+ + Malonyl-[acyl-carrier protein] => 3-oxo-cis-dodec-5-enoyl-[acyl-carrier protein] + Acyl carrier protein + CO2  (cytosol)
   Genes: ACFPRF_RS00985 or ACFPRF_RS03255

58. 3-oxoacyl-[acyl-carrier-protein] reductase (n-C12:1), EC 1.1.1.100
   3-oxo-cis-dodec-5-enoyl-[acyl-carrier protein] + H+ + NADPH => (R)-3-hydroxy-cis-dodec-5-enoyl-[acyl-carrier protein] + NADP+  (cytosol)
   Genes: ACFPRF_RS12555 or fabG

59. 3-hydroxyacyl-[acyl-carrier-protein] dehydratase (n-C12:1), EC 4.2.1.61
   (R)-3-hydroxy-cis-dodec-5-enoyl-[acyl-carrier protein] => H2O + Trans-3-cis-5-dodecenoyl-[acyl-carrier protein]  (cytosol)
   Genes: fabZ

60. Enoyl-[acyl-carrier-protein] reductase (NADH) (n-C12:1), EC 1.3.1.9
   H+ + NADH + Trans-3-cis-5-dodecenoyl-[acyl-carrier protein] => Cis-dodec-5-enoyl-[acyl-carrier protein] (n-C12:1) + NAD+  (cytosol)
   Genes: ACFPRF_RS09460

61. 3-oxoacyl-[acyl-carrier-protein] synthase (n-C14:1), EC 2.3.1.41
   Cis-dodec-5-enoyl-[acyl-carrier protein] (n-C12:1) + H+ + Malonyl-[acyl-carrier protein] => 3-oxo-cis-myristol-7-eoyl-[acyl-carrier protein] + Acyl carrier protein + CO2  (cytosol)
   Genes: ACFPRF_RS00985 or ACFPRF_RS03255

62. 3-oxoacyl-[acyl-carrier-protein] reductase (n-C14:1), EC 1.1.1.100
   3-oxo-cis-myristol-7-eoyl-[acyl-carrier protein] + H+ + NADPH => (R)-3-hydroxy-cis-myristol-7-eoyl-[acyl-carrier protein] + NADP+  (cytosol)
   Genes: ACFPRF_RS12555 or fabG

63. 3-hydroxyacyl-[acyl-carrier-protein] dehydratase (n-C14:1), EC 4.2.1.61
   (R)-3-hydroxy-cis-myristol-7-eoyl-[acyl-carrier protein] => H2O + Trans-3-cis-7-myristoleoyl-[acyl-carrier protein]  (cytosol)
   Genes: fabZ

64. Enoyl-[acyl-carrier-protein] reductase (NADH) (n-C14:1), EC 1.3.1.9
   H+ + NADH + Trans-3-cis-7-myristoleoyl-[acyl-carrier protein] => NAD+ + Cis-tetradec-7-enoyl-[acyl-carrier protein] (n-C14:1)  (cytosol)
   Genes: ACFPRF_RS09460

65. Enoyl-[acyl-carrier-protein] reductase (NADPH) (n-C14:1), EC 1.3.1.10
   H+ + NADPH + Trans-3-cis-7-myristoleoyl-[acyl-carrier protein] => NADP+ + Cis-tetradec-7-enoyl-[acyl-carrier protein] (n-C14:1)  (cytosol)
   Genes: ACFPRF_RS09460

66. Enoyl-[acyl-carrier-protein] reductase (NADPH) (n-C12:1), EC 1.3.1.10
   H+ + NADPH + Trans-3-cis-5-dodecenoyl-[acyl-carrier protein] => Cis-dodec-5-enoyl-[acyl-carrier protein] (n-C12:1) + NADP+  (cytosol)
   Genes: ACFPRF_RS09460

67. Enoyl-[acyl-carrier-protein] reductase (NADPH) (n-C8:0), EC 2.3.1.86
   H+ + NADPH + Trans-Oct-2-enoyl-[acyl-carrier protein] => NADP+ + Octanoyl-ACP (n-C8:0ACP)  (cytosol)
   Genes: ACFPRF_RS09460

68. Enoyl-[acyl-carrier-protein] reductase (NADPH) (n-C6:0), EC 2.3.1.86
   H+ + NADPH + Trans-Hex-2-enoyl-[acyl-carrier protein] => Hexanoyl-ACP (n-C6:0ACP) + NADP+  (cytosol)
   Genes: ACFPRF_RS09460

69. Enoyl-[acyl-carrier-protein] reductase (NADPH) (n-C4:0), EC 2.3.1.86
   But-2-enoyl-[acyl-carrier protein] + H+ + NADPH => Butyryl-ACP (n-C4:0ACP) + NADP+  (cytosol)
   Genes: ACFPRF_RS09460

70. D-alanine-D-alanine ligase (reversible), EC 6.3.2.4
   2 D-Alanine + ATP <=> ADP + D-Alanyl-D-alanine + H+ + Phosphate  (cytosol)
   Genes: ACFPRF_RS06365

71. UDP-N-acetylmuramoyl-L-alanyl-D-glutamyl-meso-2,6-diaminopimeloyl-D-alanyl-D-alanine synthetase, EC 6.3.2.10
   D-Alanyl-D-alanine + ATP + UDP-N-acetylmuramoyl-L-alanyl-D-gamma-glutamyl-meso-2,6-diaminopimelate => ADP + H+ + Phosphate + UDP-N-acetylmuramoyl-L-alanyl-D-glutamyl-meso-2,6-diaminopimeloyl-D-alanyl-D-alanine  (cytosol)
   Genes: ACFPRF_RS05870

72. Phospho-N-acetylmuramoyl-pentapeptide-transferase (meso-2,6-diaminopimelate), EC 2.7.8.13
   Undecaprenyl phosphate + UDP-N-acetylmuramoyl-L-alanyl-D-glutamyl-meso-2,6-diaminopimeloyl-D-alanyl-D-alanine => Undecaprenyl-diphospho-N-acetylmuramoyl-L-alanyl-D-glutamyl-meso-2,6-diaminopimeloyl-D-alanyl-D-alanine + UMP  (cytosol)
   Genes: mraY

73. UDP-N-acetylglucosamine-N-acetylmuramyl-(pentapeptide)pyrophosphoryl-undecaprenol N-acetylglucosamine transferase, EC 2.4.1.227
   UDP-N-acetyl-D-glucosamine + Undecaprenyl-diphospho-N-acetylmuramoyl-L-alanyl-D-glutamyl-meso-2,6-diaminopimeloyl-D-alanyl-D-alanine => H+ + Undecaprenyl-diphospho-N-acetylmuramoyl-(N-acetylglucosamine)-L-ala-D-glu-meso-2,6-diaminopimeloyl-D-ala-D-ala + UDP  (cytosol)
   Genes: murG

74. Fatty-acid-CoA ligase (decanoate transport via vectoral Co-A coupling)
   ATP [cytosol] + CoA [cytosol] + Decanoate (n-C10:0) [periplasm] + H+ [periplasm] => AMP [cytosol] + Decanoyl-CoA (n-C10:0CoA) [cytosol] + H+ [cytosol] + Diphosphate [cytosol]
   Genes: ACFPRF_RS08005 or ACFPRF_RS04275

75. Fatty-acid-CoA thioesterase (decanoate), EC 3.1.2.2
   Decanoyl-CoA (n-C10:0CoA) + H2O => CoA + Decanoate (n-C10:0) + H+  (cytosol)
   Genes: ACFPRF_RS05360

76. Fatty-acid-CoA ligase (dodecanoate transport via vectoral Co-A coupling)
   ATP [cytosol] + CoA [cytosol] + Dodecanoate (n-C12:0) [periplasm] + H+ [periplasm] => AMP [cytosol] + Dodecanoyl-CoA (n-C12:0CoA) [cytosol] + H+ [cytosol] + Diphosphate [cytosol]
   Genes: ACFPRF_RS08005 or ACFPRF_RS04275

77. Fatty-acid-CoA thioesterase (dodecanoate), EC 3.1.2.2
   Dodecanoyl-CoA (n-C12:0CoA) + H2O => CoA + Dodecanoate (n-C12:0) + H+  (cytosol)
   Genes: ACFPRF_RS05360

78. Fatty-acid-CoA ligase (tetradecanoate transport via vectoral Co-A coupling)
   ATP [cytosol] + CoA [cytosol] + H+ [periplasm] + Tetradecanoate (n-C14:0) [periplasm] => AMP [cytosol] + H+ [cytosol] + Diphosphate [cytosol] + Tetradecanoyl-CoA (n-C14:0CoA) [cytosol]
   Genes: ACFPRF_RS08005 or ACFPRF_RS04275

79. Fatty-acid-CoA thioesterase (tetradecanoate), EC 3.1.2.2
   H2O + Tetradecanoyl-CoA (n-C14:0CoA) => CoA + H+ + Tetradecanoate (n-C14:0)  (cytosol)
   Genes: ACFPRF_RS09350 or ACFPRF_RS05360

80. Fatty-acid-CoA ligase (tetradecenoate transport via vectoral Co-A coupling)
   ATP [cytosol] + CoA [cytosol] + H+ [periplasm] + Tetradecenoate (n-C14:1) [periplasm] => AMP [cytosol] + H+ [cytosol] + Diphosphate [cytosol] + Tetradecenoyl-CoA (n-C14:1CoA) [cytosol]
   Genes: ACFPRF_RS08005 or ACFPRF_RS04275

81. Fatty-acid-CoA thioesterase (tetradecenoate)
   H2O + Tetradecenoyl-CoA (n-C14:1CoA) => CoA + H+ + Tetradecenoate (n-C14:1)  (cytosol)
   Genes: ACFPRF_RS05360

82. Fatty-acid-CoA ligase (hexadecanoate transport via vectoral Co-A coupling)
   ATP [cytosol] + CoA [cytosol] + H+ [periplasm] + Hexadecanoate (n-C16:0) [periplasm] => AMP [cytosol] + H+ [cytosol] + Palmitoyl-CoA (n-C16:0CoA) [cytosol] + Diphosphate [cytosol]
   Genes: ACFPRF_RS08005 or ACFPRF_RS04275

83. Fatty-acid-CoA thioesterase (hexadecanoate), EC 3.1.2.22
   H2O + Palmitoyl-CoA (n-C16:0CoA) => CoA + H+ + Hexadecanoate (n-C16:0)  (cytosol)
   Genes: ACFPRF_RS09350 or ACFPRF_RS05360

84. Fatty-acid-CoA ligase (hexadecenoate transport via vectoral Co-A coupling)
   ATP [cytosol] + CoA [cytosol] + H+ [periplasm] + Hexadecenoate (n-C16:1) [periplasm] => AMP [cytosol] + H+ [cytosol] + Hexadecenoyl-CoA (n-C16:1CoA) [cytosol] + Diphosphate [cytosol]
   Genes: ACFPRF_RS08005 or ACFPRF_RS04275

85. Fatty-acid-CoA thioesterase (hexadecenoate)
   H2O + Hexadecenoyl-CoA (n-C16:1CoA) => CoA + H+ + Hexadecenoate (n-C16:1)  (cytosol)
   Genes: ACFPRF_RS09350 or ACFPRF_RS05360

86. Fatty-acid-CoA ligase (octadecanoate transport via vectoral Co-A coupling)
   ATP [cytosol] + CoA [cytosol] + H+ [periplasm] + Octadecanoate (n-C18:0) [periplasm] => AMP [cytosol] + H+ [cytosol] + Diphosphate [cytosol] + Stearoyl-CoA (n-C18:0CoA) [cytosol]
   Genes: ACFPRF_RS08005 or ACFPRF_RS04275

87. Fatty-acid-CoA thioesterase (octadecanoate), EC 3.1.2.2
   H2O + Stearoyl-CoA (n-C18:0CoA) => CoA + H+ + Octadecanoate (n-C18:0)  (cytosol)
   Genes: ACFPRF_RS05360

88. Fatty-acid-CoA ligase (octadecenoate transport via vectoral Co-A coupling)
   ATP [cytosol] + CoA [cytosol] + H+ [periplasm] + Octadecenoate (n-C18:1) [periplasm] => AMP [cytosol] + H+ [cytosol] + Octadecenoyl-CoA (n-C18:1CoA) [cytosol] + Diphosphate [cytosol]
   Genes: ACFPRF_RS08005 or ACFPRF_RS04275

89. Fatty-acid-CoA thioesterase (octadecenoate)
   H2O + Octadecenoyl-CoA (n-C18:1CoA) => CoA + H+ + Octadecenoate (n-C18:1)  (cytosol)
   Genes: ACFPRF_RS05360

90. Fatty-acid-CoA ligase (hexanoate transport via vectoral Co-A coupling)
   ATP [cytosol] + CoA [cytosol] + H+ [periplasm] + Hexanoate (n-C6:0) [periplasm] => AMP [cytosol] + H+ [cytosol] + Hexanoyl-CoA (n-C6:0CoA) [cytosol] + Diphosphate [cytosol]
   Genes: ACFPRF_RS08005 or ACFPRF_RS04275

91. Fatty-acid-CoA thioesterase (hexanoate)
   H2O + Hexanoyl-CoA (n-C6:0CoA) => CoA + H+ + Hexanoate (n-C6:0)  (cytosol)
   Genes: ACFPRF_RS05360

92. Fatty-acid-CoA ligase (octanoate transport via vectoral Co-A coupling)
   ATP [cytosol] + CoA [cytosol] + H+ [periplasm] + Octanoate (n-C8:0) [periplasm] => AMP [cytosol] + H+ [cytosol] + Octanoyl-CoA (n-C8:0CoA) [cytosol] + Diphosphate [cytosol]
   Genes: ACFPRF_RS08005 or ACFPRF_RS04275

93. Fatty-acid-CoA thioesterase (octanoate)
   H2O + Octanoyl-CoA (n-C8:0CoA) => CoA + H+ + Octanoate (n-C8:0)  (cytosol)
   Genes: ACFPRF_RS05360

94. Glucosamine-1-phosphate N-acetyltransferase, EC 2.3.1.157
   Acetyl-CoA + D-Glucosamine 1-phosphate => N-Acetyl-D-glucosamine 1-phosphate + CoA + H+  (cytosol)
   Genes: glmU

95. UDP-N-acetylglucosamine diphosphorylase, EC 2.7.7.23
   N-Acetyl-D-glucosamine 1-phosphate + H+ + UTP => Diphosphate + UDP-N-acetyl-D-glucosamine  (cytosol)
   Genes: glmU

96. UDP-N-acetylglucosamine 1-carboxyvinyltransferase, EC 2.5.1.7
   Phosphoenolpyruvate + UDP-N-acetyl-D-glucosamine => Phosphate + UDP-N-acetyl-3-O-(1-carboxyvinyl)-D-glucosamine  (cytosol)
   Genes: murA

97. UDP-N-acetylenolpyruvoylglucosamine reductase, EC 1.3.1.98
   H+ + NADPH + UDP-N-acetyl-3-O-(1-carboxyvinyl)-D-glucosamine => NADP+ + UDP-N-acetylmuramate  (cytosol)
   Genes: murB

98. UDP-N-acetylmuramoyl-L-alanine synthetase, EC 6.3.2.8
   L-Alanine + ATP + UDP-N-acetylmuramate => ADP + H+ + Phosphate + UDP-N-acetylmuramoyl-L-alanine  (cytosol)
   Genes: murC

99. UDP-N-acetylmuramoyl-L-alanyl-D-glutamate synthetase, EC 6.3.2.9
   ATP + D-Glutamate + UDP-N-acetylmuramoyl-L-alanine => ADP + H+ + Phosphate + UDP-N-acetylmuramoyl-L-alanyl-D-glutamate  (cytosol)
   Genes: murD

100. UDP-N-acetylmuramoyl-L-alanyl-D-glutamyl-meso-2,6-diaminopimelate synthetase, EC 6.3.2.13
   Meso-2,6-Diaminoheptanedioate + ATP + UDP-N-acetylmuramoyl-L-alanyl-D-glutamate => ADP + H+ + Phosphate + UDP-N-acetylmuramoyl-L-alanyl-D-gamma-glutamyl-meso-2,6-diaminopimelate  (cytosol)
   Genes: ACFPRF_RS05875

101. Alpha-D-glucose cytidylyltransferase, EC 2.7.7.33
   CTP + D-Glucose 1-phosphate + H+ <=> Diphosphate + CDP-glucose  (cytosol)

102. CDP glucose 4 6 dehydratase, EC 4.2.1.45
   CDP-glucose => H2O + CDP-4-dehydro-6-deoxy-D-glucose  (cytosol)

103. CDP 4 dehydro 6 deoxyglucose reductase
   H+ + NADH + CDP-4-dehydro-6-deoxy-D-glucose => H2O + NAD+ + CDP-4-dehydro-3-6-dideoxy-D-glucose  (cytosol)

104. CDP abequose synthase
   H+ + NADH + CDP-4-dehydro-3-6-dideoxy-D-glucose => NAD+ + CDP-abequose  (cytosol)

105. Abequosyl transferase
   CDP-abequose + Undecaprenyl diphosphate galactose-rhamnose-mannose => CDP + H+ + Undecaprenyl diphosphate galactose-rhamnose-mannose-abequose  (cytosol)

106. O-antigen Acetyl-Transferase
   Acetyl-CoA + Undecaprenyl diphosphate galactose-rhamnose-mannose-abequose => CoA + Undecaprenyl diphosphate galactose-rhamnose-mannose-abequose-acetyl  (cytosol)

107. Glucose-1-phosphate thymidylyltransferase, EC 2.7.7.24
   DTTP + D-Glucose 1-phosphate + H+ => DTDPglucose + Diphosphate  (cytosol)
   Genes: rfbA

108. DTDPglucose 4,6-dehydratase, EC 4.2.1.46
   DTDPglucose => DTDP-4-dehydro-6-deoxy-D-glucose + H2O  (cytosol)
   Genes: WP_004680157.1

109. DTDP-4-dehydrorhamnose 3,5-epimerase, EC 5.1.3.13
   DTDP-4-dehydro-6-deoxy-D-glucose => DTDP-4-dehydro-6-deoxy-L-mannose  (cytosol)
   Genes: rfbC

110. DTDP-4-dehydrorhamnose reductase, EC 1.1.1.133
   DTDP-4-dehydro-6-deoxy-L-mannose + H+ + NADPH => DTDP-L-rhamnose + NADP+  (cytosol)
   Genes: rfbD

111. Rhamnosyl transferase
   DTDP-L-rhamnose + Undecaprenyl diphosphate galactose => DTDP + H+ + Undecaprenyl diphosphate galactose-rhamnose  (cytosol)

112. Mannosyl transferase
   GDP-D-mannose + Undecaprenyl diphosphate galactose-rhamnose => GDP + H+ + Undecaprenyl diphosphate galactose-rhamnose-mannose  (cytosol)

113. UTP-glucose-1-phosphate uridylyltransferase (irreversible), EC 2.7.7.9
   D-Glucose 1-phosphate + H+ + UTP => Diphosphate + UDPglucose  (cytosol)
   Genes: galU

114. UDPglucose 6-dehydrogenase, EC 1.1.1.22
   H2O + 2 NAD+ + UDPglucose => 3 H+ + 2 NADH + UDP-D-glucuronate  (cytosol)
   Genes: ACFPRF_RS07525 or ACFPRF_RS04670

115. Glutamine-fructose-6-phosphate transaminase, EC 2.6.1.16
   D-Fructose 6-phosphate + L-Glutamine => D-Glucosamine 6-phosphate + L-Glutamate  (cytosol)
   Genes: glmS

116. Phosphoglucosamine mutase, EC 5.4.2.10
   D-Glucosamine 1-phosphate <=> D-Glucosamine 6-phosphate  (cytosol)
   Genes: glmM

117. Glutamate racemase, EC 5.1.1.3
   D-Glutamate <=> L-Glutamate  (cytosol)
   Genes: murI

118. Mannose-1-phosphate guanylyltransferase (GDP), EC 2.7.7.22
   GDP + H+ + D-Mannose 1-phosphate => GDP-D-mannose + Phosphate  (cytosol)
   Genes: murU

119. Myo-inositol 1-phosphatase, EC 3.1.3.25
   H2O + 1D-myo-Inositol 1-phosphate => Myo-Inositol + Phosphate  (cytosol)
   Genes: ACFPRF_RS05435

120. Undecaprenyl-diphosphatase
   H2O + Undecaprenyl diphosphate => H+ + Phosphate + Undecaprenyl phosphate  (cytosol)
   Genes: ACFPRF_RS04005

121. Undecaprenol-phosphate galactosephosphotransferase
   2 H+ + Undecaprenyl phosphate + UDPgalactose => UMP + Undecaprenyl diphosphate galactose  (cytosol)

Genes: fabZ, ACFPRF_RS12555, fabG, ACFPRF_RS00985, ACFPRF_RS03255, WP_004680854.1, ACFPRF_RS06365, ACFPRF_RS09460, ACFPRF_RS05360, ACFPRF_RS09350, ACFPRF_RS08005, ACFPRF_RS04275, glmU, rfbA, galU, glmS, murI, murU, ACFPRF_RS05435, mraY, glmM, rfbC, rfbD, WP_004680157.1, ACFPRF_RS05875, murA, murG, murD, murC, murB, ACFPRF_RS04005, ACFPRF_RS07525, ACFPRF_RS04670, ACFPRF_RS05870